Pathway: Carbohydrate digestion and absorption - Budorcas taxicolor (takin)
KEGG pathway btax04973
Organism: Budorcas taxicolor (takin) (Eukaryotes > Animals > Mammals > Artiodactyla)
Derived from the reference map by orthology, which does not show that the pathway is active here.
Class: Organismal Systems > Digestive system

Dietary carbohydrate in humans and omnivorous animals is a major nutrient. The carbohydrates that we ingest vary from the lactose in milk to complex carbohydrates. These carbohydrates are digested to monosaccharides, mostly glucose, galactose and fructose, prior to absorption in the small intestine. Glucose and galactose are initially transported into the enterocyte by SGLT1 located in the apical brush border membrane and then exit through the basolateral membrane by either GLUT2 or exocytosis. In a new model of intestinal glucose absorption, transport by SGLT1 induces rapid insertion and activation of GLUT2 in the brush border membrane by a PKC betaII-dependent mechanism. Moreover, trafficking of apical GLUT2 is rapidly up-regulated by glucose and artificial sweeteners, which act through T1R2 + T1R3/alpha-gustducin to activate PLC-beta2 and PKC-beta II. Fructose is transported separately by the brush border GLUT5 and then released out of the enterocyte into the blood by GLUT2.

[Interactions and regulation (reference wiring, genes placed by orthology)]
* D-Fructose activates PIK3R3 group (PIK3R3, PIK3R2, PIK3R1, PIK3CB, PIK3CD, PIK3CA).
* PIK3R3 group activates Phosphatidylinositol-3,4,5-trisphosphate.
* Phosphatidylinositol-3,4,5-trisphosphate activates AKT3/AKT2/AKT1.
* AKT3/AKT2/AKT1 indirectly activates 128061883 [SLC2A5].
* The complex of TAS1R2 + TAS1R3 activates GNAT3.
* GNAT3 activates PLCB2 group (PLCB2, PLCB1, PLCB4, PLCB3).
* PLCB2 group activates Diacylglycerol.
* Diacylglycerol activates PRKCB.
* PRKCB indirectly activates SLC2A2.

[Genes]
* HKDC1 (128047716): hexokinase HKDC1 [K00844; EC 2.7.1.1]
* HK1 (128048870): hexokinase-1 [K00844; EC 2.7.1.1]
* HK3 (128050838): hexokinase-3 [K00844; EC 2.7.1.1]
* HK2 (128055232): hexokinase-2 [K00844; EC 2.7.1.1]
* PIK3CB (128045803): phosphatidylinositol 4,5-bisphosphate 3-kinase catalytic subunit beta isoform [K00922; EC 2.7.1.153]
* PIK3CD (128061813): phosphatidylinositol 4,5-bisphosphate 3-kinase catalytic subunit delta isoform isoform X1 [K00922; EC 2.7.1.153]
* PIK3CA (128068699): phosphatidylinositol 4,5-bisphosphate 3-kinase catalytic subunit alpha isoform [K00922; EC 2.7.1.153]
* G6PC2 (128043850): glucose-6-phosphatase 2 [K01084; EC 3.1.3.9]
* G6PC3 (128065296): glucose-6-phosphatase 3 [K01084; EC 3.1.3.9]
* G6PC1 (128065297): glucose-6-phosphatase catalytic subunit 1 [K01084; EC 3.1.3.9]
* 128044657: alpha-amylase 2B [K01176; EC 3.2.1.1]
* 128045550: alpha-amylase 1B-like [K01176; EC 3.2.1.1]
* SI (128043833): sucrase-isomaltase, intestinal [K01203; EC 3.2.1.48, 3.2.1.10]
* LCT (128043741): lactase/phlorizin hydrolase [K01229; EC 3.2.1.108, 3.2.1.62]
* 128044333: sodium\/potassium-transporting ATPase subunit alpha-2 [K01539; EC 7.2.2.13]
* 128044334: sodium\/potassium-transporting ATPase subunit alpha-4 [K01539; EC 7.2.2.13]
* ATP1A1 (128044903): sodium/potassium-transporting ATPase subunit alpha-1 [K01539; EC 7.2.2.13]
* ATP1A3 (128063966): sodium/potassium-transporting ATPase subunit alpha-3 [K01539; EC 7.2.2.13]
* ATP1B3 (128047663): sodium/potassium-transporting ATPase subunit beta-3 [K01540]
* ATP1B1 (128061193): sodium/potassium-transporting ATPase subunit beta-1 [K01540]
* ATP1B2 (128065125): sodium/potassium-transporting ATPase subunit beta-2 [K01540]
* ATP1B4 (128069887): protein ATP1B4 isoform X1 [K01540]
* PIK3R3 (128044474): phosphatidylinositol 3-kinase regulatory subunit gamma [K02649]
* PIK3R2 (128050540): phosphatidylinositol 3-kinase regulatory subunit beta [K02649]
* PIK3R1 (128066235): phosphatidylinositol 3-kinase regulatory subunit alpha [K02649]
* AKT3 (128061491): RAC-gamma serine/threonine-protein kinase [K04456; EC 2.7.11.1]
* AKT2 (128063870): RAC-beta serine/threonine-protein kinase [K04456; EC 2.7.11.1]
* AKT1 (128067048): RAC-alpha serine/threonine-protein kinase [K04456; EC 2.7.11.1]
* TAS1R2 (128043930): taste receptor type 1 member 2 [K04625]
* TAS1R3 (128061850): taste receptor type 1 member 3 [K04626]
* CACNA1D (128052044): voltage-dependent L-type calcium channel subunit alpha-1D [K04851]
* PLCB2 (128054050): 1-phosphatidylinositol 4,5-bisphosphate phosphodiesterase beta-2 [K05858; EC 3.1.4.11]
* PLCB1 (128058011): 1-phosphatidylinositol 4,5-bisphosphate phosphodiesterase beta-1 [K05858; EC 3.1.4.11]
* PLCB4 (128058303): 1-phosphatidylinositol 4,5-bisphosphate phosphodiesterase beta-4 [K05858; EC 3.1.4.11]
* PLCB3 (128068545): 1-phosphatidylinositol 4,5-bisphosphate phosphodiesterase beta-3 [K05858; EC 3.1.4.11]
* SLC2A2 (128050075): solute carrier family 2, facilitated glucose transporter member 2 [K07593]
* 128061883: solute carrier family 2, facilitated glucose transporter member 5 [K08143]
* SLC37A4 (128060178): MFS transporter, OPA family, solute carrier family 37 (glycerol-6-phosphate transporter), member 4 [K08171]
* 128046312: maltase-glucoamylase-like [K12047; EC 3.2.1.20, 3.2.1.3]
* 128062146: solute carrier family 5 (sodium/glucose cotransporter), member 1 [K14158]
* SLC5A1 (128062638): solute carrier family 5 (sodium/glucose cotransporter), member 1 [K14158]
* PRKCB (128066420): protein kinase C beta type [K19662; EC 2.7.11.13]
* GNAT3 (128046581): guanine nucleotide-binding protein G(t) subunit alpha 3 [K19729]
